3,4,6-trichlorocatechol degradation in Minicystis rosea
Subsystem of Minicystis-rosea (paromita98/RECONSTRUCTION-OF-GENOME-SCALE-METABOLIC-MODEL), a genome-scale metabolic model of Minicystis rosea. It holds 3 reactions and 7 genes.

- H+ + NADH + Maleylacetate -> NAD + 3-Oxoadipate in the cytosol. 3-oxoadipate:NAD+ oxidoreductase (EC 1.3.1.32), encoded by NZ_CP016211_1_13020387_13018873 or NZ_CP016211_1_14442494_14441388 or NZ_CP016211_1_15299171_15297720 or NZ_CP016211_1_15517313_15515907 or NZ_CP016211_1_2927564_2926212 or NZ_CP016211_1_3965254_3966495 or NZ_CP016211_1_6728941_6727532.
- H+ + NADPH + Maleylacetate -> NADP + 3-Oxoadipate in the cytosol. 3-oxoadipate:NADP+ oxidoreductase (EC 1.3.1.32), encoded by NZ_CP016211_1_13020387_13018873 or NZ_CP016211_1_14442494_14441388 or NZ_CP016211_1_15299171_15297720 or NZ_CP016211_1_15517313_15515907 or NZ_CP016211_1_2927564_2926212 or NZ_CP016211_1_3965254_3966495 or NZ_CP016211_1_6728941_6727532.
- H+ + NADH + 5-Methylmaleylacetate -> NAD + 2-Methyl-3-oxoadipate in the cytosol. maleylacetate reductase (EC 1.3.1.32), encoded by NZ_CP016211_1_13020387_13018873 or NZ_CP016211_1_14442494_14441388 or NZ_CP016211_1_15299171_15297720 or NZ_CP016211_1_15517313_15515907 or NZ_CP016211_1_2927564_2926212 or NZ_CP016211_1_3965254_3966495 or NZ_CP016211_1_6728941_6727532.